Protein modification > cysteine disulfide formation > chloroplast
Salvia bowleyana, MapMan bin assignment (PLAZA 5.0)

Identifier: 18.12.2
Parent bin: Protein modification > cysteine disulfide formation
Child terms with annotated genes: Protein modification > cysteine disulfide formation > chloroplast > thiol-disulfide oxidoreductase (LTO1) (1); Protein modification > cysteine disulfide formation > chloroplast > protein disulfide isomerase (SCO2/CYO1) (1)

Protein modification > cysteine disulfide formation > chloroplast > thiol-disulfide oxidoreductase (LTO1) (1):
SalBow3G0555

Protein modification > cysteine disulfide formation > chloroplast > protein disulfide isomerase (SCO2/CYO1) (1):
SalBow6G3975
